Pathway: Butanoate metabolism - Chroococcidiopsis thermalis
KEGG pathway cthe00650
Organism: Chroococcidiopsis thermalis (Prokaryotes > Bacteria > Cyanobacteriota > Chroococcidiopsis)
Genes are placed on KEGG's reference pathway by orthology. The organism may not use every step.
Class: Metabolism > Carbohydrate metabolism

GABA (gamma-Aminobutyrate) shunt (module M00027, partly present):
(1) L-Glutamate => 4-Aminobutanoate. Reaction R00261. No gene is listed for this step.
(2) 4-Aminobutanoate <=> Succinate semialdehyde. 4-Aminobutanoate + 2-Oxoglutarate <=> Succinate semialdehyde + L-Glutamate (R01648, EC 2.6.1.19). Catalysed by 4-aminobutyrate aminotransferase: Chro_4116.
(3) Succinate semialdehyde => Succinate. Succinate semialdehyde + NAD+ + H2O <=> Succinate + NADH + H+ (R00713, EC 1.2.1.16). Catalysed by succinate-semialdehyde dehydrogenase / glutarate-semialdehyde dehydrogenase: Chro_1899. Alternatively: Succinate semialdehyde + NADP+ + H2O <=> Succinate + NADPH + H+ (R00714, EC 1.2.1.16, 1.2.1.79). Catalysed by succinate-semialdehyde dehydrogenase / glutarate-semialdehyde dehydrogenase: Chro_1899.

Further reactions:
  Succinate <=> Fumarate. Quinone + Succinate <=> Hydroquinone + Fumarate (R02164, EC 1.3.5.1). Catalysed by succinate dehydrogenase flavoprotein subunit: Chro_0631; succinate dehydrogenase iron-sulfur subunit: Chro_4975; succinate dehydrogenase cytochrome b subunit: Chro_1738.
  Pyruvate => (S)-2-Acetolactate. (S)-2-Acetolactate + CO2 <=> 2 Pyruvate (R00226, EC 2.2.1.6). Catalysed by acetolactate synthase I/II/III large subunit: Chro_4779, Chro_1898; acetolactate synthase I/III small subunit: Chro_2326.
  Pyruvate => Acetyl-CoA. 2 Reduced ferredoxin + Acetyl-CoA + CO2 + 2 H+ <=> 2 Oxidized ferredoxin + Pyruvate + CoA (R01196, EC 1.2.7.1). Catalysed by pyruvate-ferredoxin/flavodoxin oxidoreductase: Chro_4405.
  (S)-3-Hydroxybutanoyl-CoA <=> Acetoacetyl-CoA. (S)-3-Hydroxybutanoyl-CoA + NAD+ <=> Acetoacetyl-CoA + NADH + H+ (R01975, EC 1.1.1.35). Catalysed by 3-hydroxyacyl-CoA dehydrogenase: Chro_2913.
